# Biosynthesis of various plant secondary metabolites - Alcanivorax borkumensis
KEGG pathway abo00999
Organism: Alcanivorax borkumensis (Prokaryotes > Bacteria > other Gammaproteobacteria > Alcanivorax)
Derived from the reference map by orthology, which does not show that the pathway is active here.
Class: Metabolism > Biosynthesis of other secondary metabolites

## Reactions
* L-Methionine => S-Adenosyl-L-methionine. Orthophosphate + Diphosphate + S-Adenosyl-L-methionine <=> ATP + L-Methionine + H2O (R00177, EC 2.5.1.6). Catalysed by S-adenosylmethionine synthetase: metK (ABO_2617).
* 3-Dehydroshikimate => 3,5-Dehydroshikimate. 3-Dehydroshikimate + NADP+ <=> 3,5-Dehydroshikimate + NADPH + H+ (R12885, EC 1.1.1.25). Catalysed by shikimate dehydrogenase: aroE (ABO_0136).
